S-adenosyl-L-methionine biosynthesis in Mariprofundus erugo

Class: Amino-acid biosynthesis. Proteins placed by automatic annotation (unreviewed entries).

Sub-pathway: S-adenosyl-L-methionine from L-methionine
Step 1 of 1: methionine adenosyltransferase (EC 2.5.1.6). Genes: metK (FEF65_08880, A0A5R9GKI4)
  L-methionine + ATP + H2O = S-adenosyl-L-methionine + phosphate + diphosphate [RHEA:21080]
